One subsystem of Hypericibacter-adhaerens (paromita98/RECONSTRUCTION-OF-GENOME-SCALE-METABOLIC-MODEL), a genome-scale metabolic model of Hypericibacter adhaerens: 9 reactions.

1. S-Adenosyl-L-methionine:catechol O-methyltransferase, EC 2.1.1.6
   S-Adenosyl-L-methionine + Catechol ⇌ H+ + S-Adenosyl-homocysteine + Guaiacol  (cytosol)

2. S-Adenosyl-L-methionine:catechol O-methyltransferase, EC 2.1.1.6
   S-Adenosyl-L-methionine + Arterenol ⇌ H+ + S-Adenosyl-homocysteine + L-Normetanephrine  (cytosol)

3. S-Adenosyl-L-methionine:catechol O-methyltransferase, EC 2.1.1.6
   S-Adenosyl-L-methionine + L-Adrenaline ⇌ H+ + S-Adenosyl-homocysteine + L-Metanephrine  (cytosol)

4. S-Adenosyl-L-methionine:catechol O-methyltransferase, EC 2.1.1.6
   S-Adenosyl-L-methionine + Homoprotocatechuate ⇌ H+ + S-Adenosyl-homocysteine + Homovanillate  (cytosol)

5. S-Adenosyl-L-methionine:catechol O-methyltransferase, EC 2.1.1.6
   S-Adenosyl-L-methionine + Dopamine ⇌ H+ + S-Adenosyl-homocysteine + 3-Methoxytyramine  (cytosol)

6. S-adenosyl-L-methionine:2-Hydroxyestrone O-methyltransferase, EC 2.1.1.6
   S-Adenosyl-L-methionine + 2-Hydroxyestrone ⇌ H+ + S-Adenosyl-homocysteine + 2-Methoxyestrone  (cytosol)

7. rxn03260, EC 2.1.1.6
   S-Adenosyl-L-methionine + 2-OH-Estradiol ⇌ H+ + S-Adenosyl-homocysteine + 2-Methoxyestradiol-17beta  (cytosol)

8. S-Adenosyl-L-methionine:catechol O-methyltransferase, EC 2.1.1.6
   S-Adenosyl-L-methionine + 3,4-Dihydroxyphenylethyleneglycol ⇌ H+ + S-Adenosyl-homocysteine + 3-Methoxy-4-hydroxyphenylethyleneglycol  (cytosol)

9. S-Adenosyl-L-methionine:catechol O-methyltransferase, EC 2.1.1.6
   S-Adenosyl-L-methionine + Dihydroxymandelic acid ⇌ H+ + S-Adenosyl-homocysteine + Vanillylmandelic acid  (cytosol)

Subsystem: 3,5-dimethoxytoluene biosynthesis